Organism: Bradyrhizobium huanghuaihaiense. Proteins placed by automatic annotation (unreviewed entries).

Member: pyrroloquinoline-quinone synthase (EC 1.3.3.11). Genes: pqqC (IQ16_03046, A0A562RSS8)
  6-(2-amino-2-carboxyethyl)-7,8-dioxo-1,2,3,4,7,8-hexahydroquinoline-2,4-dicarboxylate + 3 O2 = pyrroloquinoline quinone + 2 H2O2 + 2 H2O + H(+) [RHEA:10692]
Member: PqqA peptide cyclase (EC 1.21.98.4). Genes: pqqE (IQ16_03048, A0A562RQX3)
  [PQQ precursor protein] + S-adenosyl-L-methionine = E-Y cross-linked-[PQQ precursor protein] + 5'-deoxyadenosine + L-methionine + H(+) [RHEA:56836]
Other members. Genes: pqqD (IQ16_03047, A0A562RQQ9), pqqB (IQ16_03045, A0A562RQS4)

Pathway: pyrroloquinoline quinone biosynthesis (cofactor biosynthesis) in Bradyrhizobium huanghuaihaiense.
